Organism: Sorghum bicolor

Inferred computationally, by protein orthology, from the curated rice pathway; names of forms and residue numbers follow that pathway's proteins.

Steps in order:

Step 1: Allene-oxide cyclase
Reaction: 12,13(S)-epoxylinolenate => 12-oxo-cis-10,15-phytodienoate
Takes place in: cytosol
Catalyst: LOC8063218, allene-oxide cyclase activity (EC 5.3.99.6)
Where:
  12,13(S)-epoxylinolenate = (9Z,13S,15Z)-12,13-epoxyoctadeca-9,11,15-trienoic acid
  12-oxo-cis-10,15-phytodienoate = (15Z)-12-oxophyto-10,15-dienoic acid
Leads to: step 2

Step 2: 12-oxophytodienoate reductase
Reaction: NADPH + 12-oxo-cis-10,15-phytodienoate + H+ => NADP+ + 3-oxo-2-(cis-2'-pentenyl)-cyclopentane-1-octanoate
Takes place in: cytosol
Catalyst: LOC8080649, 12-oxophytodienoate reductase activity (EC 1.3.1.42)
Where:
  3-oxo-2-(cis-2'-pentenyl)-cyclopentane-1-octanoate = 8-[(1R,2R)-3-oxo-2-{(Z)-pent-2-en-1-yl}cyclopentyl]octanoic acid

Step 3: a phosphatidylcholine+H2O->a 1-acyl-2-lyso-glycerophosphocholine+linolenate
Reaction: PC + H2O => 1-acylglycerophosphocholine + ALA
Takes place in: cytosol
Catalyst: phospholipase, A2-type glycerophospholipase activity (EC 3.1.1.4)
Where:
  PC = 1,2-diacyl-sn-glycero-3-phosphocholine
  ALA = alpha-linolenic acid
  phospholipase = any of LOC8062928, LOC8057014, LOC8056264
Leads to: step 4

Step 4: O2+linolenate->13-HPOT
Reaction: ALA + O2 => 13-HPOT
Takes place in: cytosol
Catalyst: Linoleate 13S-lipoxygenase., linoleate 13S-lipoxygenase activity (EC 1.13.11.12)
Where:
  13-HPOT = (9Z,11E,13S,15Z)-13-hydroperoxyoctadeca-9,11,15-trienoic acid
  Linoleate 13S-lipoxygenase. = any of LOC8082015, LOC8065835, LOC110434540, LOC8055177

Genes (9): LOC110434540, LOC8055177, LOC8056264, LOC8057014, LOC8062928, LOC8063218, LOC8065835, LOC8080649, LOC8082015

Name of the pathway: Jasmonic acid biosynthesis
Plant Reactome R-SBI-1119332; GO: jasmonic acid biosynthetic process (GO:0009695)

Parent pathway: Hormone signaling, transport, and metabolism